Organism: Phyllostachys heterocycla
Source: PlantRegMap
Method: promoter scan with the factor's binding motif, no further support

Genes with the motif in their promoter (425):
PH01000227G0690, PH01000305G0550, PH01000168G0920, PH01002630G0210, PH01003084G0120, PH01000697G0320, PH01001366G0480, PH01000630G0360, PH01003138G0120, PH01001453G0080, PH01000081G1590, PH01001946G0100, PH01000540G0640, PH01001677G0420, PH01000916G0030, PH01001427G0390, PH01001492G0110, PH01001004G0320, PH01000493G0880, PH01003216G0190, PH01000352G0170, PH01000417G1150, PH01000418G0010, PH01000183G0480, PH01001102G0170,
PH01001980G0240, PH01005300G0060, PH01005277G0050, PH01001490G0240, PH01001425G0140, PH01000183G0400, PH01001546G0320, PH01001634G0120, PH01000262G0940, PH01002998G0230, PH01000971G0370, PH01001335G0300, PH01000025G2190, PH01002298G0160, PH01001355G0430, PH01000786G0430, PH01001937G0240, PH01000107G1240, PH01000017G0880, PH01000682G0610, PH01002340G0260, PH01001392G0440, PH01000212G0640, PH01000694G0750, PH01002909G0090,
PH01008379G0010, PH01002083G0200, PH01000357G0530, PH01001638G0130, PH01001883G0240, PH01001298G0060, PH01000147G1350, PH01000532G0300, PH01001739G0240, PH01001785G0400, PH01001410G0050, PH01000244G1210, PH01000205G0210, PH01000242G0910, PH01001508G0060, PH01000246G0230, PH01001439G0140, PH01001155G0260, PH01001215G0340, PH01000063G1300, PH01003092G0290, PH01001064G0040, PH01001846G0020, PH01001415G0290, PH01001289G0520,
PH01000750G0750, PH01002698G0190, PH01005976G0040, PH01001739G0250, PH01001234G0480, PH01000002G3730, PH01000706G0760, PH01000018G2000, PH01000013G1210, PH01000109G0700, PH01000853G0250, PH01000812G0140, PH01002461G0200, PH01002739G0330, PH01002789G0180, PH01002623G0160, PH01001928G0180, PH01001109G0630, PH01000182G0380, PH01000816G0130, PH01003190G0020, PH01000216G0660, PH01000474G0210, PH01001317G0160, PH01000622G0670,
PH01000347G0730, PH01002226G0130, PH01000321G0960, PH01000379G0610, PH01084927G0010, PH01001677G0210, PH01002027G0250, PH01003358G0130, PH01002310G0060, PH01001939G0180, PH01002880G0130, PH01000287G0920, PH01000144G1370, PH01004098G0030, PH01000068G1680, PH01001107G0540, PH01000350G0060, PH01001325G0490, PH01000069G1630, PH01003981G0140, PH01104104G0010, PH01003286G0110, PH01000229G1040, PH01000115G0020, PH01001152G0430,
PH01000560G0740, PH01000363G0450, PH01002625G0190, PH01000370G0930, PH01002561G0240, PH01000040G0610, PH01001603G0500, PH01003283G0250, PH01002131G0120, PH01004767G0020, PH01004364G0140, PH01004610G0110, PH01000701G0030, PH01000732G0580, PH01005966G0040, PH01001606G0050, PH01000774G0650, PH01003023G0010, PH01001037G0060, PH01000186G0040, PH01001658G0400, PH01000921G0410, PH01001765G0250, PH01000592G0190, PH01000750G0190,
PH01001597G0080, PH01000003G0410, PH01000277G0970, PH01001554G0200, PH01000469G0530, PH01000591G0700, PH01000643G0470, PH01000949G0640, PH01000095G1580, PH01000950G0220, PH01000154G0910, PH01001650G0210, PH01000697G0310, PH01001366G0330, PH01002819G0050, PH01003685G0160, PH01000129G0670, PH01002452G0120, PH01000133G0320, PH01000591G0710, PH01001994G0140, PH01000393G0190, PH01001201G0350, PH01004461G0140, PH01000473G0940,
PH01001603G0300, PH01000454G0450, PH01001311G0520, PH01000797G0240, PH01000164G1160, PH01000267G0950, PH01004359G0020, PH01000622G0410, PH01001425G0120, PH01000714G0020, PH01001355G0040, PH01000355G0780, PH01002148G0300, PH01003236G0040, PH01003817G0170, PH01000694G0760, PH01000560G0630, PH01000430G0330, PH01000553G0030, PH01001489G0350, PH01006252G0010, PH01001603G0450, PH01000032G2610, PH01000058G2000, PH01000370G0460,
PH01000718G0100, PH01000535G0050, PH01001251G0530, PH01001445G0350, PH01000810G0850, PH01001121G0130, PH01001331G0210, PH01000439G0170, PH01001339G0500, PH01000211G0640, PH01001579G0270, PH01001030G0530, PH01001970G0300, PH01001187G0110, PH01003064G0180, PH01001722G0420, PH01001010G0020, PH01000068G1750, PH01003425G0070, PH01000028G0610, PH01000256G1170, PH01000143G1580, PH01000553G0300, PH01001582G0180, PH01000098G1450,
PH01000021G0420, PH01006435G0010, PH01000040G1380, PH01000003G0430, PH01000284G0340, PH01000724G0090, PH01002958G0060, PH01003084G0110, PH01000093G1390, PH01000347G0120, PH01004061G0060, PH01000009G1300, PH01000332G0830, PH01001920G0160, PH01000911G0530, PH01000171G0690, PH01000007G2860, PH01001529G0090, PH01003725G0170, PH01000095G1840, PH01000495G0210, PH01003332G0230, PH01001658G0060, PH01003258G0170, PH01000410G1060,
PH01001057G0580, PH01000071G0560, PH01000015G0540, PH01003216G0040, PH01003871G0070, PH01001648G0010, PH01000173G1070, PH01000164G0220, PH01000313G0770, PH01002694G0120, PH01000540G0860, PH01001340G0430, PH01000162G1410, PH01002105G0310, PH01001961G0090, PH01000544G0630, PH01005199G0080, PH01000035G1950, PH01000360G0570, PH01000290G0170, PH01001008G0250, PH01004434G0140, PH01001036G0590, PH01000055G0710, PH01003968G0010,
PH01002237G0050, PH01000234G0920, PH01000147G1500, PH01000063G1630, PH01000254G0530, PH01002992G0200, PH01001692G0230, PH01000258G0900, PH01003863G0110, PH01000535G0750, PH01008591G0020, PH01000755G0170, PH01000571G0500, PH01000972G0330, PH01001786G0160, PH01005955G0010, PH01000433G0930, PH01005412G0060, PH01000490G0320, PH01000010G1850, PH01003793G0230, PH01001558G0210, PH01002638G0070, PH01000516G0700, PH01000457G0170,
PH01001212G0370, PH01000961G0430, PH01001295G0450, PH01001165G0020, PH01000369G0730, PH01000450G1010, PH01002003G0190, PH01001695G0020, PH01006031G0030, PH01000064G0530, PH01000681G0050, PH01002098G0210, PH01003871G0120, PH01001585G0430, PH01000637G0300, PH01000648G0600, PH01000917G0090, PH01000724G0130, PH01002669G0370, PH01003401G0090, PH01000005G1820, PH01000218G0360, PH01000179G0150, PH01001005G0460, PH01001843G0210,
PH01000916G0360, PH01000339G0550, PH01000064G0890, PH01000085G0420, PH01001982G0110, PH01002056G0260, PH01000039G1670, PH01000138G0030, PH01001847G0110, PH01001910G0200, PH01000818G0390, PH01001053G0410, PH01001263G0090, PH01000481G0760, PH01002478G0010, PH01000954G0510, PH01000284G0800, PH01001070G0190, PH01000640G0670, PH01003064G0080, PH01003125G0200, PH01000429G0730, PH01001209G0460, PH01000214G1150, PH01000068G0910,
PH01002880G0120, PH01001845G0480, PH01001853G0030, PH01001219G0450, PH01001050G0360, PH01047631G0010, PH01000315G0170, PH01001051G0530, PH01000925G0530, PH01000631G0540, PH01000773G0470, PH01001324G0110, PH01000294G0080, PH01000062G0240, PH01000810G0590, PH01000327G0360, PH01002831G0140, PH01002036G0090, PH01001348G0470, PH01000573G0640, PH01000581G0690, PH01001155G0070, PH01000836G0280, PH01003543G0110, PH01003258G0080,
PH01000246G0240, PH01000301G0870, PH01001686G0510, PH01002452G0070, PH01000395G0130, PH01004822G0050, PH01002809G0020, PH01002404G0070, PH01005940G0040, PH01000004G1630, PH01003848G0010, PH01000960G0450, PH01001215G0410, PH01005442G0070, PH01004076G0030, PH01000001G2310, PH01003161G0050, PH01007367G0050, PH01003704G0170, PH01000228G0990, PH01003526G0130, PH01001770G0180, PH01002176G0130, PH01001379G0410, PH01000964G0510,
PH01001015G0330, PH01000158G0320, PH01005567G0040, PH01001114G0100, PH01002571G0270, PH01000133G0930, PH01001134G0540, PH01000798G0650, PH01000509G0780, PH01001884G0080, PH01003429G0180, PH01000076G0560, PH01002968G0230, PH01000007G0890, PH01000264G0200, PH01000397G0450, PH01003440G0030, PH01001671G0160, PH01000287G1010, PH01001090G0640, PH01000107G0200, PH01003138G0110, PH01003282G0180, PH01003168G0050, PH01004222G0050

Regulon: PH01000941G0090 targets
